Organism: Mediterraneibacter torques. Proteins placed by automatic annotation (unreviewed entries).

Member: glucose-1-phosphate adenylyltransferase (EC 2.7.7.27). Genes: glgC_1 (RTSSTS7063_00304, A0A564SH17), glgC_2 (RTSSTS7063_01782, A0A564TY97)
  alpha-D-glucose 1-phosphate + ATP + H(+) = ADP-alpha-D-glucose + diphosphate [RHEA:12120]
Member: starch synthase (EC 2.4.1.21). Genes: glgA (RTSSTS7063_00944, A0A564T5C4)
  [(1->4)-alpha-D-glucosyl](n) + ADP-alpha-D-glucose = [(1->4)-alpha-D-glucosyl](n+1) + ADP + H(+) [RHEA:18189]
Other members. Genes: glgB (RTSSTS7063_02062, A0A564U6L7)

Pathway: glycogen biosynthesis (glycan biosynthesis) in Mediterraneibacter torques.
